Acetyl-CoA biosynthesis in Vibrio nereis

Class: Metabolic intermediate biosynthesis. Proteins placed by automatic annotation (unreviewed entries).

Sub-pathway: acetyl-CoA from acetate
Step 1 of 2: acetate kinase (EC 2.7.2.1). Genes: ackA (AKJ17_10135, A0A0M0HNQ0), ackA (AKJ17_04570, A0A0M0HRE6)
  acetate + ATP = acetyl phosphate + ADP [RHEA:11352]
Step 2 of 2: phosphate acetyltransferase (EC 2.3.1.8). Genes: AKJ17_10140 (A0A0M0HNL3)
  acetyl-CoA + phosphate = acetyl phosphate + CoA [RHEA:19521]
